A KEGG organism pathway
Organism: Xenorhabdus sp. TH1 (Prokaryotes > Bacteria > Enterobacteria > Xenorhabdus)
Genes are placed on KEGG's reference pathway by orthology. The organism may not use every step.
Only part of this genome's gene assignments is listed here.

## Reaction sequence 1
1) beta-D-Glucose 6-phosphate => D-Glucono-1,5-lactone 6-phosphate. beta-D-Glucose 6-phosphate + NADP+ <=> D-Glucono-1,5-lactone 6-phosphate + NADPH + H+ (R02736, EC 1.1.1.363, 1.1.1.49). Catalysed by glucose-6-phosphate 1-dehydrogenase: zwf (WDV74_08430). Alternatively: beta-D-Glucose 6-phosphate + NAD+ <=> D-Glucono-1,5-lactone 6-phosphate + NADH + H+ (R10907, EC 1.1.1.363). Catalysed by glucose-6-phosphate 1-dehydrogenase: zwf.
2) D-Glucono-1,5-lactone 6-phosphate => 6-Phospho-D-gluconate. D-Glucono-1,5-lactone 6-phosphate + H2O <=> 6-Phospho-D-gluconate (R02035, EC 3.1.1.31). Catalysed by 6-phosphogluconolactonase: pgl (WDV74_11090).
3) 6-Phospho-D-gluconate => D-Ribulose 5-phosphate. 6-Phospho-D-gluconate + NADP+ <=> D-Ribulose 5-phosphate + CO2 + NADPH + H+ (R01528, EC 1.1.1.44). Catalysed by 6-phosphogluconate dehydrogenase: gndA (WDV74_10835). Alternatively: 6-Phospho-D-gluconate + NAD+ <=> D-Ribulose 5-phosphate + CO2 + NADH + H+ (R10221, EC 1.1.1.343). Catalysed by 6-phosphogluconate dehydrogenase: gndA.

## Reaction sequence 2 (genes listed for only part of it)
1) D-Fructose 6-phosphate + D-Glyceraldehyde 3-phosphate <=> D-Erythrose 4-phosphate + D-Xylulose 5-phosphate (R01067, EC 2.2.1.1). Catalysed by transketolase: tkt (WDV74_12835).
2) D-Erythrose 4-phosphate + D-Fructose 6-phosphate <=> Sedoheptulose 7-phosphate + D-Glyceraldehyde 3-phosphate. Sedoheptulose 7-phosphate + D-Glyceraldehyde 3-phosphate <=> D-Erythrose 4-phosphate + D-Fructose 6-phosphate (R08575, EC 2.2.1.2). Catalysed by transaldolase: tal (WDV74_13690).
3) Sedoheptulose 7-phosphate + D-Glyceraldehyde 3-phosphate <=> D-Ribose 5-phosphate + D-Xylulose 5-phosphate (R01641, EC 2.2.1.1). Catalysed by transketolase: tkt.
4) D-Xylulose 5-phosphate <=> D-Ribulose 5-phosphate. Reaction R01529.
5) D-Ribulose 5-phosphate <=> D-Ribose 5-phosphate. D-Ribose 5-phosphate <=> D-Ribulose 5-phosphate (R01056, EC 5.3.1.6). Catalysed by ribose 5-phosphate isomerase A: rpiA (WDV74_03930).

## Reaction sequence 3 (genes listed for only part of it)
1) beta-D-Glucose 6-phosphate => D-Glucono-1,5-lactone 6-phosphate. Reaction R02736 (zwf), as in step 1 of reaction sequence 1. Alternatively: Reaction R10907 (zwf), as in step 1 of reaction sequence 1.
2) D-Glucono-1,5-lactone 6-phosphate => 6-Phospho-D-gluconate. Reaction R02035 (pgl), as in step 2 of reaction sequence 1.
3) 6-Phospho-D-gluconate => D-Ribulose 5-phosphate. Reaction R01528 (gndA), as in step 3 of reaction sequence 1. Alternatively: Reaction R10221 (gndA), as in step 3 of reaction sequence 1.
4) D-Ribulose 5-phosphate <=> D-Xylulose 5-phosphate. Reaction R01529.
5) From the product of step 3: D-Ribulose 5-phosphate <=> D-Ribose 5-phosphate. Reaction R01056 (rpiA), as in step 5 of reaction sequence 2.
6) D-Ribose 5-phosphate + D-Xylulose 5-phosphate <=> Sedoheptulose 7-phosphate + D-Glyceraldehyde 3-phosphate. Reaction R01641 (tkt), as in step 3 of reaction sequence 2.
7) Sedoheptulose 7-phosphate + D-Glyceraldehyde 3-phosphate <=> D-Erythrose 4-phosphate + D-Fructose 6-phosphate. Reaction R08575 (tal), as in step 2 of reaction sequence 2.
8) D-Erythrose 4-phosphate + D-Xylulose 5-phosphate <=> D-Fructose 6-phosphate + D-Glyceraldehyde 3-phosphate. Reaction R01067 (tkt), as in step 1 of reaction sequence 2.
9) D-Fructose 6-phosphate <=> alpha-D-Glucose 6-phosphate. alpha-D-Glucose 6-phosphate <=> D-Fructose 6-phosphate (R13199, EC 5.3.1.9). Catalysed by glucose-6-phosphate isomerase: pgi (WDV74_02925).
10) alpha-D-Glucose 6-phosphate <=> beta-D-Glucose 6-phosphate (R02739, EC 5.3.1.9). Catalysed by glucose-6-phosphate isomerase: pgi.

## Reaction sequence 4 (genes listed for only part of it)
1) D-Ribulose 5-phosphate + Formaldehyde <=> D-arabino-Hex-3-ulose 6-phosphate. Reaction R05338.
2) D-arabino-Hex-3-ulose 6-phosphate <=> D-Fructose 6-phosphate. Reaction R05339.
3) D-Fructose 6-phosphate => D-Fructose 1,6-bisphosphate. ATP + D-Fructose 6-phosphate <=> ADP + D-Fructose 1,6-bisphosphate (R00756, EC 2.7.1.11). Catalysed by 6-phosphofructokinase 1: pfkA (WDV74_16105).
4) D-Fructose 1,6-bisphosphate <=> D-Glyceraldehyde 3-phosphate. D-Fructose 1,6-bisphosphate <=> Glycerone phosphate + D-Glyceraldehyde 3-phosphate (R01068, EC 4.1.2.13). Catalysed by fructose-bisphosphate aldolase, class II: fbaA (WDV74_12820); fructose-bisphosphate aldolase, class I: fbaB (WDV74_10095).

## Further reactions
- D-Ribose 5-phosphate <=> 5-Phospho-alpha-D-ribose 1-diphosphate. ATP + D-Ribose 5-phosphate <=> AMP + 5-Phospho-alpha-D-ribose 1-diphosphate (R01049, EC 2.7.6.1). Catalysed by ribose-phosphate pyrophosphokinase: prs (WDV74_08085).
- D-Fructose 1,6-bisphosphate => D-Fructose 6-phosphate. D-Fructose 1,6-bisphosphate + H2O <=> D-Fructose 6-phosphate + Orthophosphate (R00762, EC 3.1.3.11). Catalysed by fructose-1,6-bisphosphatase I: fbp (WDV74_15065).
- alpha-D-Glucose 6-phosphate <=> beta-D-Fructose 6-phosphate (R02740, EC 5.3.1.9). Catalysed by glucose-6-phosphate isomerase: pgi.
- D-Gluconic acid => 6-Phospho-D-gluconate. ATP + D-Gluconic acid <=> ADP + 6-Phospho-D-gluconate (R01737, EC 2.7.1.12). Catalysed by gluconokinase: gntK (WDV74_14245).
- D-Ribose <=> D-Ribose 5-phosphate. ATP + D-Ribose <=> ADP + D-Ribose 5-phosphate (R01051, EC 2.7.1.15). Catalysed by ribokinase: rbsK (WDV74_00145).
- alpha-D-Ribose 1-phosphate <=> D-Ribose 5-phosphate (R01057, EC 5.4.2.2, 5.4.2.7). Catalysed by phosphoglucomutase: pgm (WDV74_11310); phosphopentomutase: deoB (WDV74_13900).
- 2-Deoxy-D-ribose 1-phosphate <=> 2-Deoxy-D-ribose 5-phosphate (R02749, EC 5.4.2.7). Catalysed by phosphopentomutase: deoB.
- Deoxyribose <=> 2-Deoxy-D-ribose 5-phosphate. 2-Deoxy-D-ribose 5-phosphate + ADP <=> Deoxyribose + ATP (R02750, EC 2.7.1.15). Catalysed by ribokinase: rbsK.

Name of this pathway: Pentose phosphate pathway - Xenorhabdus sp. TH1
KEGG pathway xet00030
Class: Metabolism > Carbohydrate metabolism

The pentose phosphate pathway is a process of glucose turnover that produces NADPH as reducing equivalents and pentoses as essential parts of nucleotides. There are two different phases in the pathway. One is irreversible oxidative phase in which glucose-6P is converted to ribulose-5P by oxidative decarboxylation, and NADPH is generated. The other is reversible non-oxidative phase in which phosphorylated sugars are interconverted to generate xylulose-5P, ribulose-5P, and ribose-5P. Phosphoribosyl pyrophosphate (PRPP) formed from ribose-5P is an activated compound used in the biosynthesis of histidine and purine/pyrimidine nucleotides. This pathway map also shows the Entner-Doudoroff pathway where 6-P-gluconate is dehydrated and then cleaved into pyruvate and glyceraldehyde-3P.

## Modules complete in this genome
- PRPP biosynthesis, ribose-5P => PRPP (M00005)
- Pentose phosphate pathway, oxidative phase, glucose-6P => ribulose-5P (M00006)
- Pentose phosphate pathway, non-oxidative phase, fructose-6P => ribose-5P (M00007)
